Transport, Outer Membrane Porin in Lutibacter flavus DSM 27993
Subsystem of EMBL GEMs Lutibacter flavus DSM 27993, a genome-scale metabolic model of Lutibacter flavus DSM 27993. It holds 65 reactions and 5 genes.
The model file names no subsystems; reactions are grouped by the subsystem or pathway that their identifiers have in BiGG, VMH, KEGG or MetaCyc, so a group may be only a fragment of its pathway.

reaction | equation | compartment | EC | gene rule | PMID
LalaDgluMdapDala (pentapeptide) transport via diffusion (extracellular to periplasm) | L-alanine-D-glutamate-meso-2,6-diaminoheptanedioate-D-alanine [extracellular space] <-> L-alanine-D-glutamate-meso-2,6-diaminoheptanedioate-D-alanine [periplasm] | several | - | - | -
5-Dehydro-D-gluconate transport via diffusion (extracellular to periplasm) | 5-Dehydro-D-gluconate [extracellular space] <-> 5-Dehydro-D-gluconate [periplasm] | several | - | - | -
Acetate transport via diffusion (extracellular to periplasm) | Acetate [extracellular space] <-> Acetate [periplasm] | several | - | WP_089377780.1 or WP_089377832.1 | -
Adenine transport via diffusion (extracellular to periplasm) | Adenine [extracellular space] <-> Adenine [periplasm] | several | - | - | -
GlcNAc-anhMurNAc transport via diffusion (extracellular to periplasm) | N-Acetyl-D-glucosamine(anhydrous)N-Acetylmuramic acid [extracellular space] <-> N-Acetyl-D-glucosamine(anhydrous)N-Acetylmuramic acid [periplasm] | several | - | - | -
L-arginine transport via diffusion (extracellular to periplasm) | L-Arginine [extracellular space] <-> L-Arginine [periplasm] | several | - | - | -
L-asparagine transport via diffusion (extracellular to periplasm) | L-Asparagine [extracellular space] <-> L-Asparagine [periplasm] | several | - | - | -
Arsenite transport via diffusion (extracellular to periplasm) | Arsenite [extracellular space] <-> Arsenite [periplasm] | several | - | - | -
Butyrate transport via diffusion (extracellular to periplasm) | Butyrate (n-C4:0) [extracellular space] <-> Butyrate (n-C4:0) [periplasm] | several | - | WP_089377780.1 or WP_089377832.1 | -
Calcium (Ca+2) transport via diffusion (extracellular to periplasm) | Calcium [extracellular space] <-> Calcium [periplasm] | several | 3.6.3.8 | WP_089377780.1 or WP_089377832.1 | -
Cadmium (Cd+2) transport via diffusion (extracellular to periplasm) | Cadmium [extracellular space] <-> Cadmium [periplasm] | several | - | WP_089377780.1 or WP_089377832.1 | -
L-Cysteinylglycine transport via diffusion (extracellular to periplasm) | Cys-Gly [extracellular space] <-> Cys-Gly [periplasm] | several | - | - | -
Cellobiose transport transport via diffusion extracellular to periplasm | Cellobiose [extracellular space] <-> Cellobiose [periplasm] | several | - | WP_089376520.1 | -
Cellobiose transport via permease | Cellobiose [periplasm] -> Cellobiose [cytosol] | several | - | - | -
Chloride (Cl-1) transport via diffusion (extracellular to periplasm) | Chloride [extracellular space] <-> Chloride [periplasm] | several | - | WP_089377780.1 or WP_089377832.1 | -
CO2 transport via diffusion (extracellular to periplasm) | CO2 [extracellular space] <-> CO2 [periplasm] | several | - | WP_089377780.1 or WP_089377832.1 | -
Cobalt (Co+2) transport via diffusion (extracellular to periplasm) | Co2+ [extracellular space] <-> Co2+ [periplasm] | several | - | WP_089377780.1 or WP_089377832.1 | -
Copper (Cu+2) transport via diffusion (extracellular to periplasm) | Cu2+ [extracellular space] <-> Cu2+ [periplasm] | several | - | WP_089377780.1 or WP_089377832.1 | -
L-cysteine transport via diffusion (extracellular to periplasm) | L-Cysteine [extracellular space] <-> L-Cysteine [periplasm] | several | - | - | -
D-Alanine transport via diffusion (extracellular to periplasm) | D-Alanine [extracellular space] <-> D-Alanine [periplasm] | several | - | - | -
D-arabinose transport via diffusion (extracellular to periplasm) | D Arabinose [extracellular space] <-> D Arabinose [periplasm] | several | - | WP_089376520.1 | -
Ethanol transport via diffusion (extracellular to periplasm) | Ethanol [extracellular space] <-> Ethanol [periplasm] | several | - | WP_089377780.1 or WP_089377832.1 | -
Iron (II) transport via diffusion (extracellular to periplasm) | Fe2+ [extracellular space] <-> Fe2+ [periplasm] | several | - | WP_089377780.1 or WP_089377832.1 | -
Iron (III) transport via diffusion (extracellular to periplasm) | Fe3+ [extracellular space] <-> Fe3+ [periplasm] | several | - | WP_089377780.1 or WP_089377832.1 | -
Formate transport via diffusion (extracellular to periplasm) | Formate [extracellular space] <-> Formate [periplasm] | several | - | WP_089377780.1 or WP_089377832.1 | -
D-glucose 1-phosphate transport via diffusion | D-Glucose 1-phosphate [extracellular space] <-> D-Glucose 1-phosphate [periplasm] | several | - | - | -
Glycero-3-phosphoethanolamine transport via diffusion (extracellular to periplasm) | Sn-Glycero-3-phosphoethanolamine [extracellular space] <-> Sn-Glycero-3-phosphoethanolamine [periplasm] | several | - | - | -
D-galactose 1-phosphate transport via diffusion (extracellular to periplasm) | Alpha-D-Galactose 1-phosphate [extracellular space] <-> Alpha-D-Galactose 1-phosphate [periplasm] | several | - | - | -
D-galactose transport via diffusion (extracellular to periplasm) | D-Galactose [extracellular space] <-> D-Galactose [periplasm] | several | - | - | -
D-galacturonate transport via diffusion (extracellular to periplasm) | D-Galacturonate [extracellular space] <-> D-Galacturonate [periplasm] | several | - | WP_089377780.1 or WP_089377832.1 | -
D-glucuronat transport via diffusion (extracellular to periplasm) | D-Glucuronate [extracellular space] <-> D-Glucuronate [periplasm] | several | - | WP_089377780.1 or WP_089377832.1 | -
L-glutamine transport via diffusion (extracellular to periplasm) | L-Glutamine [extracellular space] <-> L-Glutamine [periplasm] | several | - | - | -
L-glutamate transport via diffusion (extracellular to periplasm) | L-Glutamate [extracellular space] <-> L-Glutamate [periplasm] | several | - | - | -
Glycerol transport via diffusion (extracellular to periplasm) | Glycerol [extracellular space] <-> Glycerol [periplasm] | several | - | WP_089377780.1 or WP_089377832.1 | -
Glutathione transport via diffusion (extracellular to periplasm) | Reduced glutathione [extracellular space] <-> Reduced glutathione [periplasm] | several | - | - | -
H2O transport via diffusion (extracellular to periplasm) | H2O [extracellular space] <-> H2O [periplasm] | several | - | WP_089377661.1 or WP_089377780.1 or WP_089377832.1 or WP_089379320.1 (can also be spontaneous) | -
Hydrogen transport via diffusion (extracellular to periplasm) | H2 [extracellular space] <-> H2 [periplasm] | several | - | WP_089377780.1 or WP_089377832.1 | -
Proton transport via diffusion (extracellular to periplasm) | H+ [extracellular space] <-> H+ [periplasm] | several | - | WP_089377780.1 or WP_089377832.1 | -
Hypoxanthine transport via diffusion (extracellular to periplasm) | Hypoxanthine [extracellular space] <-> Hypoxanthine [periplasm] | several | - | WP_089377780.1 or WP_089377832.1 | -
L-idonate transport via diffusion (extracellular to periplasm) | L-Idonate [extracellular space] <-> L-Idonate [periplasm] | several | - | - | -
L-isoleucine transport via diffusion (extracellular to periplasm) | L-Isoleucine [extracellular space] <-> L-Isoleucine [periplasm] | several | - | WP_089377780.1 or WP_089377832.1 | -
Inositol transport via diffusion (extracellular to periplasm) | Myo-Inositol [extracellular space] <-> Myo-Inositol [periplasm] | several | - | - | -
Potassium transport via diffusion (extracellular to periplasm) | Potassium [extracellular space] <-> Potassium [periplasm] | several | - | WP_089377780.1 or WP_089377832.1 | -
L-alanyl-L-glutamate transport via diffusion (extracellular to periplasm) | L-alanine-L-glutamate [extracellular space] <-> L-alanine-L-glutamate [periplasm] | several | - | - | -
Lactose transport via diffusion (extracellular to periplasm) | Lactose [extracellular space] <-> Lactose [periplasm] | several | - | - | -
L-leucine transport via diffusion (extracellular to periplasm) | L-Leucine [extracellular space] <-> L-Leucine [periplasm] | several | - | WP_089377780.1 or WP_089377832.1 | -
Methanol transport via diffusion (extracellular to periplasm) | Methanol [extracellular space] <-> Methanol [periplasm] | several | - | WP_089377780.1 or WP_089377832.1 | -
Magnesium (Mg+2) transport via diffusion (extracellular to periplasm) | Magnesium [extracellular space] <-> Magnesium [periplasm] | several | - | WP_089377780.1 or WP_089377832.1 | -
Manganese (Mn+2) transport via diffusion (extracellular to periplasm) | Mn2+ [extracellular space] <-> Mn2+ [periplasm] | several | - | WP_089377780.1 or WP_089377832.1 | -
Sodium transport via diffusion (extracellular to periplasm) | Sodium [extracellular space] <-> Sodium [periplasm] | several | - | WP_089377780.1 or WP_089377832.1 | -
Ammonia transport via diffusion (extracellular to periplasm) | Ammonium [extracellular space] <-> Ammonium [periplasm] | several | - | WP_089377780.1 or WP_089377832.1 (can also be spontaneous) | -
Nickel transport via diffusion (extracellular to periplasm) | Nickel [extracellular space] <-> Nickel [periplasm] | several | - | WP_089377780.1 or WP_089377832.1 | -
Nitrite transport via diffusion (extracellular to periplasm) | Nitrite [extracellular space] <-> Nitrite [periplasm] | several | - | WP_089377780.1 or WP_089377832.1 | -
Nitrate transport via diffusion (extracellular to periplasm) | Nitrate [extracellular space] <-> Nitrate [periplasm] | several | - | WP_089377780.1 or WP_089377832.1 | -
Phosphate transport via diffusion (extracellular to periplasm) | Phosphate [extracellular space] <-> Phosphate [periplasm] | several | - | WP_089377780.1 or WP_089377832.1 | -
Propionate transport via diffusion | Propionate (n-C3:0) [extracellular space] <-> Propionate (n-C3:0) [periplasm] | several | - | WP_089377780.1 or WP_089377832.1 | -
L-Prolinylglycine transport via diffusion (extracellular to periplasm) | L-Prolinylglycine [extracellular space] <-> L-Prolinylglycine [periplasm] | several | - | - | -
Pyruvate transport via diffusion (extracellular to periplasm) | Pyruvate [extracellular space] <-> Pyruvate [periplasm] | several | - | WP_089377780.1 or WP_089377832.1 | -
Raffinose transport transport via diffusion extracellular to periplasm | Raffinose [extracellular space] <-> Raffinose [periplasm] | several | - | WP_089376520.1 | -
Sulfate transport via diffusion (extracellular to periplasm) | Sulfate [extracellular space] <-> Sulfate [periplasm] | several | - | WP_089377780.1 or WP_089377832.1 | -
D-tartrate transport via diffusion (extracellular to periplasm) | D-tartrate [extracellular space] <-> D-tartrate [periplasm] | several | - | - | -
L-valine transport via diffusion (extracellular to periplasm) | L-Valine [extracellular space] <-> L-Valine [periplasm] | several | - | WP_089377780.1 or WP_089377832.1 | -
D-xylose transport via diffusion (extracellular to periplasm) | D-Xylose [extracellular space] <-> D-Xylose [periplasm] | several | - | - | -
L-xylulose transport via diffusion (extracellular to periplasm) | L-Xylulose [extracellular space] <-> L-Xylulose [periplasm] | several | - | - | -
Zinc (Zn+2) transport via diffusion (extracellular to periplasm) | Zinc [extracellular space] <-> Zinc [periplasm] | several | - | WP_089377780.1 or WP_089377832.1 | -